Organism: Salibaculum griseiflavum. Proteins placed by automatic annotation (unreviewed entries).

Member: molybdopterin synthase (EC 2.8.1.12). Genes: DFK10_11310 (A0A2V1P2L7)
  2 [molybdopterin-synthase sulfur-carrier protein]-C-terminal-Gly-aminoethanethioate + cyclic pyranopterin phosphate + H2O = molybdopterin + 2 [molybdopterin-synthase sulfur-carrier protein]-C-terminal Gly-Gly + 2 H(+) [RHEA:26333]
Member: molybdopterin molybdotransferase (EC 2.10.1.1). Genes: DFK10_12150 (A0A2V1P1Q5)
  adenylyl-molybdopterin + molybdate = Mo-molybdopterin + AMP + H(+) [RHEA:35047]
Member: GTP 3',8-cyclase (EC 4.1.99.22). Genes: moaA (DFK10_15565, A0A2V1NZD1)
  GTP + AH2 + S-adenosyl-L-methionine = (8S)-3',8-cyclo-7,8-dihydroguanosine 5'-triphosphate + 5'-deoxyadenosine + L-methionine + A + H(+) [RHEA:49576]
Member: cyclic pyranopterin monophosphate synthase (EC 4.6.1.17). Genes: moaC (DFK10_12145, A0A2V1P3I2)
  (8S)-3',8-cyclo-7,8-dihydroguanosine 5'-triphosphate = cyclic pyranopterin phosphate + diphosphate [RHEA:49580]
Other members. Genes: moaB (DFK10_11155, A0A2V1P531)

Pathway: molybdopterin biosynthesis (cofactor biosynthesis) in Salibaculum griseiflavum.
